FMN biosynthesis in [Clostridium] fimetarium

Class: Cofactor biosynthesis. Proteins placed by automatic annotation (unreviewed entries).

Sub-pathway: FMN from riboflavin (ATP route)
Step 1 of 1: riboflavin kinase (EC 2.7.1.26); FAD synthase (EC 2.7.7.2). Genes: SAMN05421659_102359 (A0A1I0N3L5)
  riboflavin + ATP = FMN + ADP + H(+) [RHEA:14357]
  FMN + ATP + H(+) = FAD + diphosphate [RHEA:17237]
